AMP biosynthesis via salvage pathway in Peptostreptococcus russellii

Class: Purine metabolism. Proteins placed by automatic annotation (unreviewed entries).

Sub-pathway: AMP from ADP
Step 1 of 1: adenylate kinase (EC 2.7.4.3). Genes: adk (SAMN05216454_11123, A0A1H8J560), adk (UF10_06330, A0A2P7PZW9)
  AMP + ATP = 2 ADP [RHEA:12973]

Sub-pathway: AMP from adenine
Step 1 of 1: adenine phosphoribosyltransferase (EC 2.4.2.7). Genes: apt (SAMN05216454_10716, A0A1H8I270), apt (UF10_02945, A0A2P7Q0V7)
  AMP + diphosphate = 5-phospho-alpha-D-ribose 1-diphosphate + adenine [RHEA:16609]
